EMBL GEMs Luteipulveratus halotolerans C296001: Alternate Carbon Metabolism
Organism: Luteipulveratus halotolerans C296001
72 reactions and 65 genes.
The model file names no subsystems; reactions are grouped by the subsystem or pathway that their identifiers have in BiGG, VMH, KEGG or MetaCyc, so a group may be only a fragment of its pathway.

1. 5-dehydro-D-gluconate reductase, EC 1.1.1.69
   5-Dehydro-D-gluconate + H+ + NADPH ⇌ D-Gluconate + NADP+  (cytosol)
   Genes: WP_050668182.1

2. Gluconokinase, EC 2.7.1.12
   ATP + D-Gluconate → 6-Phospho-D-gluconate + ADP + H+  (cytosol)
   Genes: WP_082221150.1

3. N-acetylmuramate 6-phosphate hydrolase, EC 4.2.1.126
   N-acetylmuramate 6-phosphate + H2O → N-Acetyl-D-glucosamine 6-phosphate + D-Lactate  (cytosol)
   Genes: WP_050671437.1

4. N-acetylglucosamine-6-phosphate deacetylase, EC 3.5.1.25
   N-Acetyl-D-glucosamine 6-phosphate + H2O → Acetate + D-Glucosamine 6-phosphate  (cytosol)
   Genes: WP_050671674.1

5. Glucosamine-6-phosphate deaminase, EC 3.5.99.6
   D-Glucosamine 6-phosphate + H2O → D-Fructose 6-phosphate + Ammonium  (cytosol)
   Genes: WP_050671271.1

6. Mannose-6-phosphate isomerase, EC 5.3.1.8
   D-Mannose 6-phosphate ⇌ D-Fructose 6-phosphate  (cytosol)
   Genes: WP_050670245.1 or WP_050670640.1

7. Alcohol dehydrogenase (methanol), EC 1.1.1.244
   Methanol + NAD+ ⇌ Formaldehyde + H+ + NADH  (cytosol)
   Genes: WP_082221216.1 or WP_082221238.1

8. Alcohol dehydrogenase (glycerol), EC 1.1.1.72
   D-Glyceraldehyde + H+ + NADH ⇌ Glycerol + NAD+  (cytosol)
   Genes: WP_050670292.1

9. Glycerol kinase, EC 2.7.1.30
   ATP + Glycerol → ADP + Glycerol 3-phosphate + H+  (cytosol)
   Genes: WP_071606238.1

10. Alcohol dehydrogenase (butanol), EC 1.1.1, 1.1.1.-
   NAD+ + Butanol ⇌ Butanal + H+ + NADH  (cytosol)
   Genes: WP_050670292.1 or WP_082221238.1

11. Aldehyde dehydrogenase (butanal, NAD)
   Butanal + H2O + NAD+ → Butyrate (n-C4:0) + 2 H+ + NADH  (cytosol)
   Genes: WP_050670223.1

12. Aldehyde dehydrogenase (propanal, NADP)
   H2O + NADP+ + Propanal → 2 H+ + NADPH + Propionate (n-C3:0)  (cytosol)
   Genes: WP_050670286.1

13. Allantoate amidohydrolase, EC 3.5.3.9
   Allantoate + 2 H+ + 2 H2O → CO2 + 2 Ammonium + (-)-Ureidoglycolate  (cytosol)
   Genes: WP_050671992.1

14. 6-phospho-beta-glucosidase
   H2O + 6pgg c → D-Glucose 6-phosphate + D-Glucose  (cytosol)
   Genes: WP_050669345.1

15. Phosphoglucomutase, EC 5.4.2.5
   D-Glucose 1-phosphate ⇌ D-Glucose 6-phosphate  (cytosol)
   Genes: WP_050668919.1

16. Alpha,alpha-trehalose-phosphate synthase (UDP-forming), EC 2.4.1.15
   D-Glucose 6-phosphate + UDPglucose → H+ + Alpha,alpha'-Trehalose 6-phosphate + UDP  (cytosol)
   Genes: WP_082221013.1

17. Trehalose-6-phosphate hydrolase, EC 3.2.1.93
   H2O + Alpha,alpha'-Trehalose 6-phosphate → D-Glucose 6-phosphate + D-Glucose  (cytosol)
   Genes: WP_082220829.1

18. Xylose isomerase, EC 5.3.1.5
   D-Glucose ⇌ D-Fructose  (cytosol)

19. Hexokinase (D-fructose:ATP), EC 2.7.1.4
   ATP + D-Fructose → ADP + D-Fructose 6-phosphate + H+  (cytosol)
   Genes: WP_050668702.1

20. Diacetylchitobiose-6-phosphate hydrolase
   Diacetylchitobiose-6-phosphate + H2O → N-Acetyl-D-glucosamine + N-Acetyl-D-glucosamine 6-phosphate  (cytosol)
   Genes: WP_050670736.1

21. D(-)-tartrate dehydratase, EC 4.2.1.81
   D-tartrate → H2O + Oxaloacetate  (cytosol)
   Genes: WP_050668695.1

22. 2-methylcitrate synthase, EC 2.3.3.5
   H2O + Oxaloacetate + Propanoyl-CoA → 2-Methylcitrate + CoA + H+  (cytosol)
   Genes: WP_082221186.1

23. A-galactosidase (melibiose), EC 3.2.1.22
   H2O + Melibiose → D-Galactose + D-Glucose  (cytosol)
   Genes: WP_050670617.1

24. Galactokinase, EC 2.7.1.6
   ATP + D-Galactose ⇌ ADP + Alpha-D-Galactose 1-phosphate + H+  (cytosol)
   Genes: WP_050671580.1 or WP_082220901.1

25. UDPglucose--hexose-1-phosphate uridylyltransferase, EC 2.7.7.12
   Alpha-D-Galactose 1-phosphate + UDPglucose ⇌ D-Glucose 1-phosphate + UDPgalactose  (cytosol)

26. UDPglucose 4-epimerase, EC 5.1.3.2
   UDPglucose ⇌ UDPgalactose  (cytosol)
   Genes: WP_050668459.1 or WP_050670154.1 or WP_050671600.1 or WP_071606265.1

27. B-galactosidase, EC 3.2.1.23
   H2O + Lactose → D-Galactose + D-Glucose  (periplasm)

28. Lactaldehyde dehydrogenase, EC 1.2.1.22
   H2O + L-Lactaldehyde + NAD+ → 2 H+ + L-Lactate + NADH  (cytosol)
   Genes: WP_050670223.1 or WP_050670286.1

29. Lacaldehyde reductase (S-propane-1,2-diol forming), EC 1.1.1.77
   H+ + L-Lactaldehyde + NADH ⇌ (S)-Propane-1,2-diol + NAD+  (cytosol)

30. Methylisocitrate lyase, EC 4.1.3.30
   Methylisocitrate ⇌ Pyruvate + Succinate  (cytosol)
   Genes: WP_050668603.1

31. Methylmalonyl-CoA mutase, EC 5.4.99.2
   Succinyl-CoA → (R)-Methylmalonyl-CoA  (cytosol)
   Genes: (WP_050668910.1 and WP_050670275.1) or (WP_050669801.1 and WP_050669802.1)

32. Methylmalonyl-CoA epimerase, EC 5.1.99.1
   (R)-Methylmalonyl-CoA ⇌ (S)-Methylmalonyl-CoA  (cytosol)
   Genes: WP_050668903.1 or WP_050672063.1

33. Methylmalonyl-CoA decarboxylase, EC 4.1.1.9
   H+ + (S)-Methylmalonyl-CoA → CO2 + Propanoyl-CoA  (cytosol)

34. Ring 1,2-phenylacetyl-CoA epoxidase (NADPH)
   H+ + NADPH + O2 + Phenylacetyl-CoA → H2O + NADP+ + Ring 1,2-epoxyphenylacetyl-CoA  (cytosol)
   Genes: WP_050669054.1 and WP_050669056.1 and WP_050669057.1 and WP_082220841.1 and WP_082220842.1

35. Ring 1,2-epoxyphenylacetyl-CoA isomerase (oxepin-CoA forming)
   Ring 1,2-epoxyphenylacetyl-CoA ⇌ 2-oxepin-2(3H)-ylideneacetyl-CoA  (cytosol)
   Genes: WP_050668771.1

36. Oxepin-CoA hydrolase/ 3-oxo-5,6-dehydrosuberyl-CoA semialdehyde dehydrogenase (NADP+)
   2-oxepin-2(3H)-ylideneacetyl-CoA + 2 H2O + NADP+ → 3-oxo-5,6-dehydrosuberyl-CoA + 2 H+ + NADPH  (cytosol)

37. 3-oxo-5,6-dehydrosuberyl-CoA thiolase, EC 2.3.1.223
   3-oxo-5,6-dehydrosuberyl-CoA + CoA → 2,3-dehydroadipyl-CoA + Acetyl-CoA  (cytosol)
   Genes: WP_050668771.1 and WP_050670676.1

38. 2,3-dehydroadipyl-CoA hydratase, EC 4.2.1.17
   2,3-dehydroadipyl-CoA + H2O ⇌ (3S)-3-Hydroxyadipyl-CoA  (cytosol)
   Genes: WP_050668809.1 or WP_050669329.1

39. 3-hydroxyadipyl-CoA dehydrogenase (NAD+), EC 1.1.1.35
   (3S)-3-Hydroxyadipyl-CoA + NAD+ ⇌ H+ + NADH + 3-Oxoadipyl-CoA  (cytosol)
   Genes: WP_050671603.1

40. Acetyl-CoA:hexanoate-CoA transferase, EC 2.8.3.8
   Acetyl-CoA + Hexanoate (n-C6:0) → Acetate + Hexanoyl-CoA (n-C6:0CoA)  (cytosol)

41. Phosphoglycolate phosphatase, EC 3.1.3.18
   2-Phosphoglycolate + H2O → Glycolate + Phosphate  (cytosol)
   Genes: WP_050669428.1

42. Glycolate oxidase
   Glycolate + Ubiquinone-8 → Glyoxylate + Ubiquinol-8  (cytosol)
   Genes: WP_082221175.1 or (WP_050669830.1 and WP_050669831.1 and WP_050669832.1)

43. Glycolate oxidase
   Glycolate + Menaquinone 8 → Glyoxylate + Menaquinol 8  (cytosol)
   Genes: WP_082221175.1 or (WP_050669830.1 and WP_050669831.1 and WP_050669832.1)

44. Glycolate oxidase
   2-Demethylmenaquinone 8 + Glycolate → 2-Demethylmenaquinol 8 + Glyoxylate  (cytosol)
   Genes: WP_082221175.1 or (WP_050669830.1 and WP_050669831.1 and WP_050669832.1)

45. Phosphomannomutase, EC 5.4.2.8
   D-Mannose 1-phosphate ⇌ D-Mannose 6-phosphate  (cytosol)
   Genes: WP_050668686.1 or WP_050670127.1 or WP_050670206.1

46. Mannose 6-phosphate phosphatase
   H2O + D-Mannose 6-phosphate → D-Mannose + Phosphate  (cytosol)
   Genes: WP_050669695.1

47. Hexokinase (D-mannose:ATP), EC 2.7.1.7
   ATP + D-Mannose → ADP + H+ + D-Mannose 6-phosphate  (cytosol)

48. Phosphopentomutase 2 (deoxyribose), EC 5.4.2.7
   2-Deoxy-D-ribose 1-phosphate ⇌ 2-Deoxy-D-ribose 5-phosphate  (cytosol)

49. Deoxyribose-phosphate aldolase, EC 4.1.2.4
   2-Deoxy-D-ribose 5-phosphate → Acetaldehyde + Glyceraldehyde 3-phosphate  (cytosol)
   Genes: WP_050670222.1

50. Aldehyde dehydrogenase (acetaldehyde, NAD), EC 1.2.1.5
   Acetaldehyde + H2O + NAD+ → Acetate + 2 H+ + NADH  (cytosol)
   Genes: WP_050670223.1 or WP_050670286.1 or WP_082221293.1

51. Aldehyde dehydrogenase (acetaldehyde, NADP), EC 1.2.1.5
   Acetaldehyde + H2O + NADP+ → Acetate + 2 H+ + NADPH  (cytosol)
   Genes: WP_050670286.1

52. Ribokinase, EC 2.7.1.15
   ATP + D-Ribose → ADP + H+ + Alpha-D-Ribose 5-phosphate  (cytosol)
   Genes: WP_050669217.1 or WP_082221196.1

53. Tartronate semialdehyde reductase, EC 1.1.1.60
   2-Hydroxy-3-oxopropanoate + H+ + NADH ⇌ (R)-Glycerate + NAD+  (cytosol)
   Genes: WP_050668235.1 or WP_050670780.1

54. 3-methyl-2-oxopentanoate dehydrogenase (ferredoxin)
   (S)-3-Methyl-2-oxopentanoate + CoA + Ferredoxin (oxidized form 4:2) ⇌ CO2 + H+ + 2-Methylbutanoyl-CoA + Ferredoxin (reduced form 4:2)  (cytosol)

55. Amylomaltase (maltotriose), EC 2.4.1.25
   Maltose + Maltotriose → D-Glucose + Maltotetraose  (cytosol)
   Genes: WP_050668997.1

56. Amylomaltase (maltotetraose), EC 2.4.1.25
   Maltose + Maltotetraose → D-Glucose + Maltopentaose  (cytosol)
   Genes: WP_050668997.1

57. Amylomaltase (maltopentaose), EC 2.4.1.25
   Maltose + Maltopentaose → D-Glucose + Maltohexaose  (cytosol)
   Genes: WP_050668997.1

58. Amylomaltase (maltohexaose), EC 2.4.1.25
   Maltose + Maltohexaose → D-Glucose + Maltoheptaose  (cytosol)
   Genes: WP_050668997.1

59. Maltodextrin glucosidase (maltoheptaose), EC 3.2.1.20
   H2O + Maltoheptaose → D-Glucose + Maltohexaose  (cytosol)
   Genes: WP_050670617.1

60. Maltodextrin glucosidase (maltohexaose), EC 3.2.1.20
   H2O + Maltohexaose → D-Glucose + Maltopentaose  (cytosol)
   Genes: WP_050670617.1

61. Maltodextrin glucosidase (maltopentaose), EC 3.2.1.74
   H2O + Maltopentaose → D-Glucose + Maltotetraose  (cytosol)
   Genes: WP_050670617.1

62. Maltodextrin glucosidase (maltotetraose)
   H2O + Maltotetraose → D-Glucose + Maltotriose  (cytosol)
   Genes: WP_050670617.1

63. Maltodextrin glucosidase (maltotriose), EC 3.2.1.20
   H2O + Maltotriose → D-Glucose + Maltose  (cytosol)
   Genes: WP_050670617.1

64. Maltose trehalose isomerase, EC 5.4.99.16
   Trehalose ⇌ Maltose  (cytosol)
   Genes: WP_050671730.1 or WP_082221091.1

65. Maltooligosyltrehalose synthase (maltotetraose)
   Maltotetraose → Maltosyltrehalose  (cytosol)

66. Maltooligosyltrehalose trehalohydrolase (maltosyltrehalose)
   H2O + Maltosyltrehalose → Maltose + Trehalose  (cytosol)
   Genes: WP_050670663.1

67. Maltooligosyltrehalose synthase (maltopentaose)
   Maltopentaose → Maltotriosyltrehalose  (cytosol)

68. Maltooligosyltrehalose trehalohydrolase (maltotriosyltrehalose)
   H2O + Maltotriosyltrehalose → Maltotriose + Trehalose  (cytosol)
   Genes: WP_050670663.1

69. Maltooligosyltrehalose synthase (maltohexaose)
   Maltohexaose → Maltotetraosyltrehalose  (cytosol)

70. Maltooligosyltrehalose trehalohydrolase (maltotetraosyltrehalose)
   H2O + Maltotetraosyltrehalose → Maltotetraose + Trehalose  (cytosol)
   Genes: WP_050670663.1

71. Maltooligosyltrehalose synthase (maltoheptaose)
   Maltoheptaose → Maltopentaosyltrehalose  (cytosol)

72. Maltooligosyltrehalose trehalohydrolase (maltopentaosyltrehalose)
   H2O + Maltopentaosyltrehalose → Maltopentaose + Trehalose  (cytosol)
   Genes: WP_050670663.1

Genes: WP_050668182.1, WP_050671437.1, WP_050671674.1, WP_082221216.1, WP_082221238.1, WP_050670292.1, WP_050670223.1, WP_050670286.1, WP_082221293.1, WP_050671992.1, WP_050668997.1, WP_050669345.1, WP_050670736.1, WP_050668809.1, WP_050669329.1, WP_050670222.1, WP_050668695.1, WP_050671271.1, WP_050671580.1, WP_082220901.1, WP_050670617.1, WP_082221175.1, WP_050669830.1, WP_050669831.1, WP_050669832.1, WP_071606238.1, WP_082221150.1, WP_050671603.1, WP_050668702.1, WP_050670245.1, WP_050670640.1, WP_050668603.1, WP_082221186.1, WP_050668903.1, WP_050672063.1, WP_050668910.1, WP_050670275.1, WP_050669801.1, WP_050669802.1, WP_050669695.1, WP_050670663.1, WP_050671730.1, WP_082221091.1, WP_050668771.1, WP_050670676.1, WP_050669054.1, WP_050669056.1, WP_050669057.1, WP_082220841.1, WP_082220842.1, WP_050669428.1, WP_050668919.1, WP_050668686.1, WP_050670127.1, WP_050670206.1, WP_050669217.1, WP_082221196.1, WP_082220829.1, WP_082221013.1, WP_050668235.1, WP_050670780.1, WP_050668459.1, WP_050670154.1, WP_050671600.1, WP_071606265.1